CDKN2AIP: predicted functional interactions
Reactome functional interaction network. Organism: Homo sapiens.

CDKN2AIP has a predicted functional interaction (classifier score) with NEIL3 (0.89), RPA1 (0.88).